A KEGG organism pathway
Organism: Nocardia cyriacigeorgica (Prokaryotes > Bacteria > Actinomycetota > Nocardia)
Projected from a reference pathway through KEGG orthologs, so not all of it need apply to this organism.

[Reactions]
- L-Glutamate => L-Glutamyl 5-phosphate. ATP + L-Glutamate <=> ADP + L-Glutamyl 5-phosphate (R00239, EC 2.7.2.11). Catalysed by glutamate 5-kinase: proB (NOCYR_1419).
- L-Glutamyl 5-phosphate => L-Glutamate 5-semialdehyde. L-Glutamate 5-semialdehyde + Orthophosphate + NADP+ <=> L-Glutamyl 5-phosphate + NADPH + H+ (R03313, EC 1.2.1.41). Catalysed by glutamate-5-semialdehyde dehydrogenase: proA (NOCYR_1441).

This pathway is Carbapenem biosynthesis - Nocardia cyriacigeorgica.
KEGG pathway ncy00332
Class: Metabolism > Biosynthesis of other secondary metabolites
